# Arginine biosynthesis - Chelativorans sp. AA-79
KEGG pathway chea00220
Organism: Chelativorans sp. AA-79 (Prokaryotes > Bacteria > Alphaproteobacteria > Chelativorans)
Projected from a reference pathway through KEGG orthologs, so not all of it need apply to this organism.
Class: Metabolism > Amino acid metabolism

## Ornithine biosynthesis, glutamate => ornithine (module M00028, complete in this genome)
1) L-Glutamate => N-Acetyl-L-glutamate. Acetyl-CoA + L-Glutamate <=> CoA + N-Acetyl-L-glutamate (R00259, EC 2.3.1.1). Catalysed by glutamate N-acetyltransferase / amino-acid N-acetyltransferase: argJ (PVE73_23720).
2) N-Acetyl-L-glutamate => N-Acetyl-L-glutamate 5-phosphate. ATP + N-Acetyl-L-glutamate <=> ADP + N-Acetyl-L-glutamate 5-phosphate (R02649, EC 2.7.2.8). Catalysed by acetylglutamate kinase: argB (PVE73_20625).
3) N-Acetyl-L-glutamate 5-phosphate => N-Acetyl-L-glutamate 5-semialdehyde. N-Acetyl-L-glutamate 5-semialdehyde + Orthophosphate + NADP+ <=> N-Acetyl-L-glutamate 5-phosphate + NADPH + H+ (R03443, EC 1.2.1.38). Catalysed by N-acetyl-gamma-glutamyl-phosphate reductase: argC (PVE73_12095).
4) N-Acetyl-L-glutamate 5-semialdehyde => N-Acetylornithine. N-Acetylornithine + 2-Oxoglutarate <=> N-Acetyl-L-glutamate 5-semialdehyde + L-Glutamate (R02283, EC 2.6.1.11). Catalysed by acetylornithine/N-succinyldiaminopimelate aminotransferase: PVE73_24040.
5) N-Acetylornithine => L-Ornithine. N-Acetylornithine + H2O <=> Acetate + L-Ornithine (R00669, EC 3.5.1.16). Catalysed by acetylornithine deacetylase: argE (PVE73_06040), PVE73_18350, PVE73_01530. Alternatively: N-Acetylornithine + L-Glutamate <=> L-Ornithine + N-Acetyl-L-glutamate (R02282, EC 2.3.1.35). Catalysed by glutamate N-acetyltransferase / amino-acid N-acetyltransferase: argJ.

## Arginine biosynthesis, ornithine => arginine (module M00844, complete in this genome)
1) Carbamoyl phosphate + L-Ornithine => L-Citrulline. Carbamoyl phosphate + L-Ornithine <=> Orthophosphate + L-Citrulline (R01398, EC 2.1.3.3). Catalysed by ornithine carbamoyltransferase: argF (PVE73_07805), argF (PVE73_24035).
2) L-Citrulline + L-Aspartate => N-(L-Arginino)succinate. ATP + L-Citrulline + L-Aspartate <=> AMP + Diphosphate + N-(L-Arginino)succinate (R01954, EC 6.3.4.5). Catalysed by argininosuccinate synthase: PVE73_01705.
3) N-(L-Arginino)succinate => L-Arginine + Fumarate. N-(L-Arginino)succinate <=> Fumarate + L-Arginine (R01086, EC 4.3.2.1). Catalysed by argininosuccinate lyase: argH (PVE73_03780).

## Further reactions
  N-Acetyl-L-citrulline => L-Citrulline. N-Acetyl-L-citrulline + H2O <=> Acetate + L-Citrulline (R09107, EC 3.5.1.16). Catalysed by acetylornithine deacetylase: argE, PVE73_18350, PVE73_01530.
  Ammonia => L-Glutamine. ATP + L-Glutamate + Ammonia <=> ADP + Orthophosphate + L-Glutamine (R00253, EC 6.3.1.2). Catalysed by glutamine synthetase: glnA (PVE73_12010), PVE73_22595.
  L-Glutamate <=> Ammonia. L-Glutamate + NAD+ + H2O <=> 2-Oxoglutarate + Ammonia + NADH + H+ (R00243, EC 1.4.1.2). Catalysed by glutamate dehydrogenase: PVE73_01700.
  Ammonia <=> Carbamoyl phosphate. ATP + Ammonia + HCO3- <=> ADP + Carbamoyl phosphate + H2O (R00150, EC 2.7.2.2). Catalysed by carbamate kinase: arcC (PVE73_07810).
  L-Arginine <=> L-Citrulline. L-Arginine + H2O <=> L-Citrulline + Ammonia (R00552, EC 3.5.3.6). Catalysed by arginine deiminase: arcA (PVE73_07405), arcA (PVE73_07800).
  L-Glutamine => Ammonia. L-Glutamine + H2O <=> L-Glutamate + Ammonia (R00256, EC 3.5.1.2). Catalysed by phosphoribosylformylglycinamidine synthase subunit PurQ / glutaminase: purQ (PVE73_12350).
  Urea <=> Urea-1-carboxylate. ATP + Urea + HCO3- <=> ADP + Orthophosphate + Urea-1-carboxylate (R00774, EC 6.3.4.6). Catalysed by urea/guanidine carboxylase: PVE73_13830.
  Urea-1-carboxylate => CO2. Urea-1-carboxylate + H2O <=> 2 CO2 + 2 Ammonia (R00005, EC 3.5.1.54). Catalysed by allophanate hydrolase: atzF (PVE73_07110).
  Urea => Ammonia + HCO3-. Urea + 2 H2O <=> HCO3- + 2 Ammonia (R13420, EC 3.5.1.5). Catalysed by urease subunit alpha: PVE73_04645, ureC (PVE73_05555); urease subunit beta: PVE73_04640, PVE73_05560; urease subunit gamma: PVE73_04635, PVE73_05570.
  2-Oxoglutarate => L-Glutamate. L-Aspartate + 2-Oxoglutarate <=> Oxaloacetate + L-Glutamate (R00355, EC 2.6.1.1). Catalysed by aspartate aminotransferase: PVE73_09815.

## Modules complete in this genome
  Ornithine biosynthesis, glutamate => ornithine (M00028)
  Arginine biosynthesis, ornithine => arginine (M00844)
